Pathway: Taurine and hypotaurine metabolism - Gordonia iterans
KEGG pathway git00430
Organism: Gordonia iterans (Prokaryotes > Bacteria > Actinomycetota > Gordonia)
Derived from the reference map by orthology, which does not show that the pathway is active here.
Class: Metabolism > Metabolism of other amino acids

[Phosphate acetyltransferase-acetate kinase pathway, acetyl-CoA => acetate (module M00579, complete in this genome)]
1) Acetyl-CoA <=> Acetyl phosphate. Acetyl-CoA + Orthophosphate <=> CoA + Acetyl phosphate (R00230, EC 2.3.1.8). Catalysed by phosphate acetyltransferase: C6V83_00305.
2) Acetyl phosphate <=> Acetate. ATP + Acetate <=> ADP + Acetyl phosphate (R00315, EC 2.7.2.1). Catalysed by acetate kinase: C6V83_00300.

[Further reactions]
- L-Cysteate => Taurine. L-Cysteate <=> Taurine + CO2 (R01682, EC 4.1.1.15). Catalysed by glutamate decarboxylase: C6V83_17850.
- L-Glutamate => 2-Oxoglutarate. L-Glutamate + NAD+ + H2O <=> 2-Oxoglutarate + Ammonia + NADH + H+ (R00243, EC 1.4.1.2). Catalysed by glutamate dehydrogenase: C6V83_08590, C6V83_14190.
- Taurine => Aminoacetaldehyde + Sulfite. Taurine + 2-Oxoglutarate + Oxygen <=> Sulfite + Aminoacetaldehyde + Succinate + CO2 (R05320, EC 1.14.11.17). Catalysed by taurine dioxygenase: C6V83_13310.
- 3-Sulfino-L-alanine => Hypotaurine. 3-Sulfino-L-alanine <=> Hypotaurine + CO2 (R02466, EC 4.1.1.15). Catalysed by glutamate decarboxylase: C6V83_17850.

[Compounds on the reference map, across all species]
Pyruvate; Acetyl-CoA; L-Glutamate; 2-Oxoglutarate; Acetate; L-Alanine; Acetaldehyde; Sulfite; L-Cysteine; Acetyl phosphate; Taurine; L-Cysteate; Hypotaurine; Sulfoacetaldehyde; 3-Sulfino-L-alanine; Cysteamine; Taurocyamine; N-Phosphotaurocyamine; Taurocholate; 2-Hydroxyethanesulfonate; 5-L-Glutamyl-taurine; Aminoacetaldehyde; Sulfoacetate; Sulfoacetyl-CoA

[Modules complete in this genome]
- Phosphate acetyltransferase-acetate kinase pathway, acetyl-CoA => acetate (M00579)

[Related pathways]
- Cysteine and methionine metabolism; Cyanoamino acid metabolism; Glutathione metabolism; Pyruvate metabolism; Sulfur metabolism
